Pathway: Biosynthesis of various antibiotics - Erwinia pyrifoliae DSM 12163
KEGG pathway epr00998
Organism: Erwinia pyrifoliae DSM 12163 (Prokaryotes > Bacteria > Enterobacteria > Erwinia)
Projected from a reference pathway through KEGG orthologs, so not all of it need apply to this organism.
Class: Metabolism > Biosynthesis of other secondary metabolites

[Kanosamine biosynthesis, glucose-6P => kanosamine (module M00877, complete in this genome)]
(1) D-Glucose 6-phosphate => 3-Dehydro-D-glucose 6-phosphate. D-Glucose 6-phosphate + NAD+ <=> 3-Dehydro-D-glucose 6-phosphate + NADH + H+ (R10519, EC 1.1.1.361). Catalysed by glucose-6-phosphate 3-dehydrogenase: yhjJ (EPYR_03199).
(2) 3-Dehydro-D-glucose 6-phosphate => Kanosamine 6-phosphate. Kanosamine 6-phosphate + 2-Oxoglutarate <=> 3-Dehydro-D-glucose 6-phosphate + L-Glutamate (R10698, EC 2.6.1.104). Catalysed by 3-dehydro-glucose-6-phosphate---glutamate transaminase: yhjL (EPYR_03197).
(3) Kanosamine 6-phosphate => Kanosamine. Kanosamine 6-phosphate + H2O <=> Kanosamine + Orthophosphate (R10547, EC 3.1.3.92). Catalysed by kanosamine-6-phosphate phosphatase: yhjK (EPYR_03198).

[Further reactions]
* Anthraniloyl-CoA => 2-Methylquinolin-4-ol. Anthraniloyl-CoA + 2 Malonyl-CoA <=> 2-Methylquinolin-4-ol + 3 CO2 + 3 CoA (R12049, EC 2.3.1.-). Catalysed by acyl carrier protein: acpP (EPYR_02311).

[Modules complete in this genome]
* Kanosamine biosynthesis, glucose-6P => kanosamine (M00877)
